AGORA2 Metakosakonia massiliensis JC163: Respiration
Organism: Metakosakonia massiliensis JC163
18 reactions and 5 genes.
Reactions are grouped by the subsystem they have in other AGORA2 strains.

1. ATP synthase (four protons for one ATP), periplasmatic
   ADP [cytoplasm] + 4 proton [periplasm] + hydrogenphosphate [cytoplasm] -> ATP [cytoplasm] + Water [cytoplasm] + 3 proton [cytoplasm]

2. cytochrome oxidase bd (ubiquinol-8: 2 protons), periplasmatic
   2 proton [cytoplasm] + 0.5 O2 [cytoplasm] + Ubiquinol-8 [cytoplasm] -> Water [cytoplasm] + 2 proton [periplasm] + Ubiquinone-8 [cytoplasm]

3. formate dehydrogenase (quinone-8: 2 protons), periplasmatic
   Formate [cytoplasm] + 3 proton [cytoplasm] + Ubiquinone-8 [cytoplasm] -> Carbon dioxide [cytoplasm] + 2 proton [periplasm] + Ubiquinol-8 [cytoplasm]

4. frdo, EC 1.18.1.2
   Reduced ferredoxin + Nicotinamide adenine dinucleotide phosphate -> Oxidized ferredoxin + proton + Nicotinamide adenine dinucleotide phosphate - reduced  (cytoplasm)
   Genes: Metakosakonia_massiliensis_JC163.RAST.CDS.3816

5. hydrogenase (ubiquinone-8: 2 protons), periplasmatic
   Hydrogen [cytoplasm] + 2 proton [cytoplasm] + Ubiquinone-8 [cytoplasm] -> 2 proton [periplasm] + Ubiquinol-8 [cytoplasm]

6. NADH dehydrogenase (ubiquinone-8 ), EC 1.6.5.3
   proton + Nicotinamide adenine dinucleotide - reduced + Ubiquinone-8 -> Nicotinamide adenine dinucleotide + Ubiquinol-8  (cytoplasm)
   Genes: Metakosakonia_massiliensis_JC163.RAST.CDS.1568
   MetaNetX MNXR83430

7. NADH dehydrogenase (ubiquinone-8 & 3.5 protons), periplasmatic
   4.5 proton [cytoplasm] + Nicotinamide adenine dinucleotide - reduced [cytoplasm] + Ubiquinone-8 [cytoplasm] -> 3.5 proton [periplasm] + Nicotinamide adenine dinucleotide [cytoplasm] + Ubiquinol-8 [cytoplasm]

8. Nitrate reductase (Ubiquinol-8), periplasmatic
   2 proton [cytoplasm] + Nitrate [cytoplasm] + Ubiquinol-8 [cytoplasm] -> Water [cytoplasm] + 2 proton [periplasm] + Nitrite [cytoplasm] + Ubiquinone-8 [cytoplasm]

9. nitrite Reductase (NADH), EC 1.7.1.15
   5 proton + 3 Nicotinamide adenine dinucleotide - reduced + Nitrite -> 2 Water + 3 Nicotinamide adenine dinucleotide + Ammonium  (cytoplasm)
   Genes: Metakosakonia_massiliensis_JC163.RAST.CDS.4086 and unknown gene and Metakosakonia_massiliensis_JC163.RAST.CDS.4087
   MetaNetX MNXR83471

10. Nitrite reductase (NADP), EC 1.7.1.4
   5 proton + 3 Nicotinamide adenine dinucleotide phosphate - reduced + Nitrite -> 2 Water + 3 Nicotinamide adenine dinucleotide phosphate + Ammonium  (cytoplasm)
   Genes: Metakosakonia_massiliensis_JC163.RAST.CDS.4087 or Metakosakonia_massiliensis_JC163.RAST.CDS.4086
   MetaNetX MNXR83472

11. cytochrome oxidase bd (menaquinol-8: 2 protons), periplasmatic
   2 proton [cytoplasm] + Menaquinol 8 [cytoplasm] + 0.5 O2 [cytoplasm] -> Water [cytoplasm] + 2 proton [periplasm] + Menaquinone 8 [cytoplasm]

12. NADH dehydrogenase (menaquinone-8 & 0 protons), EC 1.6.5.3
   proton + Menaquinone 8 + Nicotinamide adenine dinucleotide - reduced -> Menaquinol 8 + Nicotinamide adenine dinucleotide  (cytoplasm)
   Genes: Metakosakonia_massiliensis_JC163.RAST.CDS.1568
   MetaNetX MNXR83428

13. Dimethyl sulfoxide reductase (Menaquinol 8), EC 1.8.5.3
   Dimethyl sulfoxide + Menaquinol 8 -> Dimethyl sulfide + Water + Menaquinone 8  (cytoplasm)
   Genes: unknown genes and Metakosakonia_massiliensis_JC163.RAST.CDS.1284
   MetaNetX MNXR26703

14. Nitrate reductase (Menaquinol-8), periplasmatic
   2 proton [cytoplasm] + Menaquinol 8 [cytoplasm] + Nitrate [cytoplasm] -> Water [cytoplasm] + 2 proton [periplasm] + Menaquinone 8 [cytoplasm] + Nitrite [cytoplasm]

15. Trimethylamine N-oxide reductase (menaquinol 8), EC 1.6.6.9
   proton + Menaquinol 8 + Trimethylamine N-oxide -> Water + Menaquinone 8 + trimethylamine  (cytoplasm)
   Genes: unknown genes and Metakosakonia_massiliensis_JC163.RAST.CDS.1284
   MetaNetX MNXR26708

16. Dimethyl sulfoxide reductase (Demethylmenaquinol 8), EC 1.8.5.3
   2-Demethylmenaquinol 8 + Dimethyl sulfoxide -> 2-Demethylmenaquinone 8 + Dimethyl sulfide + Water  (cytoplasm)
   Genes: Metakosakonia_massiliensis_JC163.RAST.CDS.1284 and unknown genes
   MetaNetX MNXR26772

17. NADH dehydrogenase (demethylmenaquinone-8 & 0 protons), EC 1.6.5.3
   2-Demethylmenaquinone 8 + proton + Nicotinamide adenine dinucleotide - reduced -> 2-Demethylmenaquinol 8 + Nicotinamide adenine dinucleotide  (cytoplasm)
   Genes: Metakosakonia_massiliensis_JC163.RAST.CDS.1568
   MetaNetX MNXR26765

18. Trimethylamine N-oxide reductase (demethylmenaquinol 8), EC 1.6.6.9
   2-Demethylmenaquinol 8 + proton + Trimethylamine N-oxide -> 2-Demethylmenaquinone 8 + Water + trimethylamine  (cytoplasm)
   Genes: Metakosakonia_massiliensis_JC163.RAST.CDS.1284 and unknown genes
   MetaNetX MNXR26771

Genes: Metakosakonia_massiliensis_JC163.RAST.CDS.1284, Metakosakonia_massiliensis_JC163.RAST.CDS.3816, Metakosakonia_massiliensis_JC163.RAST.CDS.1568, Metakosakonia_massiliensis_JC163.RAST.CDS.4086, Metakosakonia_massiliensis_JC163.RAST.CDS.4087